Organism: Salibacterium salarium. Proteins placed by automatic annotation (unreviewed entries).

Sub-pathway: (S)-tetrahydrodipicolinate from L-aspartate
Step 1 of 4: aspartate kinase (EC 2.7.2.4). Genes: D7Z54_22715 (A0A3R9P655), dapG (D7Z54_11360, A0A3R9PL56), D7Z54_30365 (A0A428MTZ7), dapG (D7Z54_13750, A0A428N2V4)
  L-aspartate + ATP = 4-phospho-L-aspartate + ADP [RHEA:23776]
Step 2 of 4: aspartate-semialdehyde dehydrogenase (EC 1.2.1.11). Genes: asd (D7Z54_13755, A0A3R9QKI8), asd (D7Z54_11355, A0A428N4Q3)
  L-aspartate 4-semialdehyde + phosphate + NADP(+) = 4-phospho-L-aspartate + NADPH + H(+) [RHEA:24284]
Step 3 of 4: 4-hydroxy-tetrahydrodipicolinate synthase (EC 4.3.3.7). Genes: dapA (D7Z54_08595, A0A3R9QM40), hpaI (D7Z54_12480, A0A3R9WT85), dapA (D7Z54_27770, A0A428MVC9), dapA (D7Z54_13745, A0A428N2W7), dapA (D7Z54_11365, A0A428N4L7), dapA (D7Z54_10505, A0A428N5G6)
  L-aspartate 4-semialdehyde + pyruvate = (2S,4S)-4-hydroxy-2,3,4,5-tetrahydrodipicolinate + H2O + H(+) [RHEA:34171]
Step 4 of 4: 4-hydroxy-tetrahydrodipicolinate reductase (EC 1.17.1.8). Genes: dapB (D7Z54_10775, A0A3R9Q4H7)
  (S)-2,3,4,5-tetrahydrodipicolinate + NAD(+) + H2O = (2S,4S)-4-hydroxy-2,3,4,5-tetrahydrodipicolinate + NADH + H(+) [RHEA:35323]
  (S)-2,3,4,5-tetrahydrodipicolinate + NADP(+) + H2O = (2S,4S)-4-hydroxy-2,3,4,5-tetrahydrodipicolinate + NADPH + H(+) [RHEA:35331]
Step 4 of 4: 4-hydroxy-tetrahydrodipicolinate reductase (EC 1.17.1.8). Genes: dapB (D7Z54_08860, A0A3R9P8R6)
  (S)-2,3,4,5-tetrahydrodipicolinate + NADP(+) + H2O = (2S,4S)-4-hydroxy-2,3,4,5-tetrahydrodipicolinate + NADPH + H(+) [RHEA:35331]
  (S)-2,3,4,5-tetrahydrodipicolinate + NAD(+) + H2O = (2S,4S)-4-hydroxy-2,3,4,5-tetrahydrodipicolinate + NADH + H(+) [RHEA:35323]

Sub-pathway: LL-2,6-diaminopimelate from (S)-tetrahydrodipicolinate (acetylase route)
Step 1 of 3: tetrahydrodipicolinate N-acetyltransferase (EC 2.3.1.89). Genes: dapD (D7Z54_22410, A0A3R9WPX5), dapD (D7Z54_26090, A0A428MWB3)
  (S)-2,3,4,5-tetrahydrodipicolinate + acetyl-CoA + H2O = L-2-acetamido-6-oxoheptanedioate + CoA [RHEA:13085]
Step 3 of 3: N-acetyldiaminopimelate deacetylase (EC 3.5.1.47). Genes: D7Z54_26080 (A0A3R9QH87), D7Z54_22420 (A0A428MY97)
  N-acetyl-(2S,6S)-2,6-diaminopimelate + H2O = (2S,6S)-2,6-diaminopimelate + acetate [RHEA:20405]

Sub-pathway: DL-2,6-diaminopimelate from LL-2,6-diaminopimelate
Step 1 of 1: diaminopimelate epimerase (EC 5.1.1.7). Genes: dapF (D7Z54_33445, A0A3R9QET8), dapF (D7Z54_06125, A0A428N709)
  (2S,6S)-2,6-diaminopimelate = meso-2,6-diaminopimelate [RHEA:15393]

Sub-pathway: L-lysine from DL-2,6-diaminopimelate
Step 1 of 1: diaminopimelate decarboxylase (EC 4.1.1.20). Genes: lysA (D7Z54_17735, A0A3R9QJW4)
  meso-2,6-diaminopimelate + H(+) = L-lysine + CO2 [RHEA:15101]

Pathway: L-lysine biosynthesis via DAP pathway (amino-acid biosynthesis) in Salibacterium salarium.
